Histidine metabolism in Haemophilus influenzae 477
Subsystem of AGORA2 Haemophilus influenzae 477, a genome-scale metabolic model of Haemophilus influenzae 477, version 2.01. It holds 10 reactions and 9 genes.
Reactions are grouped by the subsystem they have in other AGORA2 strains.

1. ATP phosphoribosyltransferase (ATPPRT), EC 2.4.2.17
   ATP + 5-Phospho-alpha-D-ribose 1-diphosphate => Diphosphate + 1-(5-Phosphoribosyl)-ATP  (cytoplasm)
   Genes: Haemophilus_influenzae_477__.RAST.CDS.1568

2. phosphoribosyl-ATP pyrophosphatase (PRATPP), EC 3.6.1.31
   H2O + 1-(5-Phosphoribosyl)-ATP => H+ + Diphosphate + 1-(5-Phosphoribosyl)-AMP  (cytoplasm)
   Genes: Haemophilus_influenzae_477__.RAST.CDS.1575 and Haemophilus_influenzae_477__.RAST.CDS.1575

3. phosphoribosyl-AMP cyclohydrolase (PRAMPC), EC 3.5.4.19
   H2O + 1-(5-Phosphoribosyl)-AMP => 1-(5-Phosphoribosyl)-5-[(5-phosphoribosylamino)methylideneamino]imidazole-4-carboxamide  (cytoplasm)
   Genes: Haemophilus_influenzae_477__.RAST.CDS.1575 and Haemophilus_influenzae_477__.RAST.CDS.1575

4. 1-(5-phosphoribosyl)-5-[(5-phosphoribosylamino)methylideneamino)imidazole-4-carboxamide isomerase (PRMICI), EC 5.3.1.16
   1-(5-Phosphoribosyl)-5-[(5-phosphoribosylamino)methylideneamino]imidazole-4-carboxamide <=> 5-[(5-phospho-1-deoxyribulos-1-ylamino)methylideneamino]-1-(5-phosphoribosyl)imidazole-4-carboxamide  (cytoplasm)
   Genes: Haemophilus_influenzae_477__.RAST.CDS.1573

5. Imidazole-glycerol-3-phosphate synthase (IG3PS), EC 2.4.2.-
   L-glutamine + 5-[(5-phospho-1-deoxyribulos-1-ylamino)methylideneamino]-1-(5-phosphoribosyl)imidazole-4-carboxamide => 5-Amino-1-(5-Phospho-D-ribosyl)imidazole-4-carboxamide + D-erythro-1-(Imidazol-4-yl)glycerol 3-phosphate + L-glutamate + H+  (cytoplasm)
   Genes: Haemophilus_influenzae_477__.RAST.CDS.1574 and Haemophilus_influenzae_477__.RAST.CDS.1572

6. imidazoleglycerol-phosphate dehydratase (IGPDH), EC 4.2.1.19
   D-erythro-1-(Imidazol-4-yl)glycerol 3-phosphate => H2O + 3-(Imidazol-4-yl)-2-oxopropyl phosphate  (cytoplasm)
   Genes: Haemophilus_influenzae_477__.RAST.CDS.1571

7. Histidinol-phosphate aminotransferase (EC 2.6.1.9) (HSTPTr)
   2-Oxoglutarate + L-Histidinol phosphate <=> L-glutamate + 3-(Imidazol-4-yl)-2-oxopropyl phosphate  (cytoplasm)
   Genes: Haemophilus_influenzae_477__.RAST.CDS.1570 and Haemophilus_influenzae_477__.RAST.CDS.581

8. histidinol-phosphatase (HISTP), EC 3.1.3.15
   H2O + L-Histidinol phosphate => L-Histidinol + phosphate  (cytoplasm)
   Genes: Haemophilus_influenzae_477__.RAST.CDS.1571

9. L-histidinol:NAD+ oxidoreductase (HISTDOX)
   L-Histidinol + NAD+ <=> H+ + L-Histidinal + NADH  (cytoplasm)
   Genes: Haemophilus_influenzae_477__.RAST.CDS.1569

10. L-histidinal:NAD+ oxidoreductase (HISTLOX)
   H2O + L-Histidinal + NAD+ => 2 H+ + L-histidine + NADH  (cytoplasm)
   Genes: Haemophilus_influenzae_477__.RAST.CDS.1569